A KEGG organism pathway
Organism: Pseudogemmatithrix spongiicola (Prokaryotes > Bacteria > Gemmatimonadota > Pseudogemmatithrix)
Projected from a reference pathway through KEGG orthologs, so not all of it need apply to this organism.
Only part of this genome's gene assignments is listed here.

Reactions
- Phenylacetyl-CoA => 2-(1,2-Epoxy-1,2-dihydrophenyl)acetyl-CoA. Phenylacetyl-CoA + Oxygen + NADPH + H+ <=> 2-(1,2-Epoxy-1,2-dihydrophenyl)acetyl-CoA + H2O + NADP+ (R09838, EC 1.14.13.149). Catalysed by ring-1,2-phenylacetyl-CoA epoxidase subunit PaaA: paaA (Strain318_000823); ring-1,2-phenylacetyl-CoA epoxidase subunit PaaB: paaB (Strain318_000824); ring-1,2-phenylacetyl-CoA epoxidase subunit PaaC: paaC (Strain318_000825); ring-1,2-phenylacetyl-CoA epoxidase subunit PaaD: paaJ (Strain318_000826).
- 2-(1,2-Epoxy-1,2-dihydrophenyl)acetyl-CoA <=> 2-Oxepin-2(3H)-ylideneacetyl-CoA (R09837, EC 5.3.3.18). Catalysed by 2-(1,2-epoxy-1,2-dihydrophenyl)acetyl-CoA isomerase: paaG (Strain318_000829).
- 2-Oxepin-2(3H)-ylideneacetyl-CoA => 3-Oxo-5,6-dehydrosuberyl-CoA semialdehyde. 2-Oxepin-2(3H)-ylideneacetyl-CoA + H2O <=> 3-Oxo-5,6-dehydrosuberyl-CoA semialdehyde (R09836, EC 3.3.2.12). Catalysed by oxepin-CoA hydrolase / 3-oxo-5,6-dehydrosuberyl-CoA semialdehyde dehydrogenase: paaZ (Strain318_000834).
- 3-Oxo-5,6-dehydrosuberyl-CoA semialdehyde => 3-Oxo-5,6-dehydrosuberyl-CoA. 3-Oxo-5,6-dehydrosuberyl-CoA semialdehyde + NADP+ + H2O <=> 3-Oxo-5,6-dehydrosuberyl-CoA + NADPH + H+ (R09820, EC 1.2.1.91). Catalysed by oxepin-CoA hydrolase / 3-oxo-5,6-dehydrosuberyl-CoA semialdehyde dehydrogenase: paaZ.
- 3-Oxo-5,6-dehydrosuberyl-CoA => 5-Carboxy-2-pentenoyl-CoA. 3-Oxo-5,6-dehydrosuberyl-CoA + CoA <=> 5-Carboxy-2-pentenoyl-CoA + Acetyl-CoA (R09839, EC 2.3.1.223). Catalysed by 2-(1,2-epoxy-1,2-dihydrophenyl)acetyl-CoA isomerase: paaG.
- Phenylacetyl-CoA => Phenylacetic acid. Phenylacetyl-CoA + H2O <=> Phenylacetic acid + CoA (R09840, EC 3.1.2.-). Catalysed by acyl-CoA thioesterase: Strain318_000831.
- Phenylpyruvate <=> L-Phenylalanine. L-Phenylalanine + 2-Oxoglutarate <=> Phenylpyruvate + L-Glutamate (R00694, EC 2.6.1.1). Catalysed by aspartate aminotransferase: Strain318_000561.
- Phenylpyruvate => 2-Hydroxyphenylacetate. Phenylpyruvate + Oxygen <=> 2-Hydroxyphenylacetate + CO2 (R01372, EC 1.13.11.27). Catalysed by 4-hydroxyphenylpyruvate dioxygenase: hppD (Strain318_001918).
- L-Phenylalanine => 2-Phenylacetamide. L-Phenylalanine + Oxygen <=> 2-Phenylacetamide + CO2 (R00698, EC 1.11.1.21). Catalysed by catalase-peroxidase: katG (Strain318_001132).
- L-Phenylalanine => Phenethylamine. L-Phenylalanine <=> Phenethylamine + CO2 (R00699, EC 4.1.1.28). Catalysed by aromatic-L-amino-acid/L-tryptophan decarboxylase: Strain318_000374, Strain318_002802.

Name of this pathway: Phenylalanine metabolism - Pseudogemmatithrix spongiicola
KEGG pathway pspc00360
Class: Metabolism > Amino acid metabolism
